Pathway: Quorum sensing - Williamsia herbipolensis
KEGG pathway whr02024
Organism: Williamsia herbipolensis (Prokaryotes > Bacteria > Actinomycetota > Williamsia)
The steps and any description are KEGG's general ones. This genome's genes are matched to them by orthology.
Class: Cellular Processes > Cellular community - prokaryotes

Quorum sensing (QS) is a regulatory system that allows bacteria to share information about cell density and adjust gene expression accordingly. All QS bacteria produce and release chemical signal molecules called autoinducers (AIs) that increase in concentration as a function of cell density. The most commonly studied AIs belong to one of the following three categories: acylated homoserine lactones, also referred to as AI-1, used by Gram-negative bacteria; peptide signals, used by Gram-positive bacteria; and AI-2, used by both Gram-negative and Gram-positive bacteria. QS can be divided into at least 4 steps: production of AIs by the bacterial cell; release of AIs, either actively or passively, into the surrounding environment; recognition of AIs by specific receptors; and leading to changes in gene regulation once they exceed a threshold concentration. The processes controlled by QS include virulence, competence, conjugation, antibiotic production, motility, sporulation, and biofilm formation.

## Genes
- OG579_03980: anthranilate synthase component I [K01657; EC 4.1.3.27]
- OG579_20770: 3-deoxy-7-phosphoheptulonate synthase [K01626; EC 2.5.1.54]
- OG579_04405: 3-deoxy-7-phosphoheptulonate synthase class II [K01626; EC 2.5.1.54]
- OG579_00585: response regulator [K07667]
- OG579_03035: glutamate decarboxylase [K01580; EC 4.1.1.15]
- OG579_03785: ABC transporter substrate-binding protein [K01999]
- OG579_03765: branched-chain amino acid ABC transporter permease [K01997]
- OG579_03770: branched-chain amino acid ABC transporter permease [K01998]
- OG579_03775: ABC transporter ATP-binding protein [K01995]
- OG579_03780: ABC transporter ATP-binding protein [K01996]
- OG579_00200: long-chain fatty acid--CoA ligase [K01897; EC 6.2.1.3]
- OG579_09290: acyl-CoA synthetase [K01897; EC 6.2.1.3]
- OG579_15440: Crp/Fnr family transcriptional regulator [K10914]
- ribD (OG579_01895): bifunctional diaminohydroxyphosphoribosylaminopyrimidine deaminase/5-amino-6-(5-phosphoribosylamino)uracil reductase RibD [K11752; EC 3.5.4.26, 1.1.1.193]
- OG579_15540: ABC transporter ATP-binding protein [K10823]
- OG579_15560: ABC transporter family substrate-binding protein [K02035]
- OG579_17870: ABC transporter substrate-binding protein [K02035]
- OG579_18340: ABC transporter substrate-binding protein [K02035]
- OG579_14330: ABC transporter substrate-binding protein [K02035]
- OG579_17875: ABC transporter permease [K02033]
- OG579_18345: ABC transporter permease [K02033]
- OG579_14315: ABC transporter permease [K02033]
- OG579_17880: ABC transporter permease [K02034]
- OG579_18350: ABC transporter permease [K02034]
- OG579_14320: ABC transporter permease [K02034]
- OG579_17885: ABC transporter ATP-binding protein [K02031]
- OG579_18355: ABC transporter ATP-binding protein [K02031]
- OG579_14325: ABC transporter ATP-binding protein [K02031]
- OG579_15675: hypothetical protein [K01635; EC 4.1.2.40]
- yidC (OG579_12220): membrane protein insertase YidC [K03217]
- secE (OG579_08185): preprotein translocase subunit SecE [K03073]
- secG (OG579_01960): preprotein translocase subunit SecG [K03075]
- secY (OG579_07130): preprotein translocase subunit SecY [K03076]
- yajC (OG579_01665): preprotein translocase subunit YajC [K03210]
- secA2 (OG579_03225): accessory Sec system translocase SecA2 [K03070; EC 7.4.2.8]
- secA (OG579_06955): preprotein translocase subunit SecA [K03070; EC 7.4.2.8]
- ftsY (OG579_00605): signal recognition particle-docking protein FtsY [K03110]
- ffh (OG579_00625): signal recognition particle protein [K03106; EC 3.6.5.4]
